Organism: Litoreibacter roseus. Proteins placed by automatic annotation (unreviewed entries).

Sub-pathway: L-threonine from L-aspartate
Step 1 of 5: aspartate kinase (EC 2.7.2.4). Genes: KIN_23900 (A0A6N6JGF8)
  L-aspartate + ATP = 4-phospho-L-aspartate + ADP [RHEA:23776]
Step 2 of 5: aspartate-semialdehyde dehydrogenase (EC 1.2.1.11). Genes: asd (KIN_17780, A0A6N6JEZ8)
  L-aspartate 4-semialdehyde + phosphate + NADP(+) = 4-phospho-L-aspartate + NADPH + H(+) [RHEA:24284]
Step 5 of 5: threonine synthase (EC 4.2.3.1). Genes: thrC (KIN_23750, A0A6N6JG25)
  O-phospho-L-homoserine + H2O = L-threonine + phosphate [RHEA:10840]

Not placed at a step:
Other members. Genes: KIN_25050 (A0A6N6JGH1)

Pathway: L-threonine biosynthesis (amino-acid biosynthesis) in Litoreibacter roseus.
